# Tyrosine metabolism - Pedobacter mucosus
KEGG pathway pmuo00350
Organism: Pedobacter mucosus (Prokaryotes > Bacteria > Bacteroidota > Pedobacter)
Derived from the reference map by orthology, which does not show that the pathway is active here.
Class: Metabolism > Amino acid metabolism

[Tyrosine degradation, tyrosine => homogentisate (module M00044, partly present)]
1. L-Tyrosine <=> 3-(4-Hydroxyphenyl)pyruvate. L-Tyrosine + 2-Oxoglutarate <=> 3-(4-Hydroxyphenyl)pyruvate + L-Glutamate (R00734, EC 2.6.1.1, 2.6.1.9). Catalysed by aspartate aminotransferase: LOK61_05920, LOK61_09005, LOK61_19355; histidinol-phosphate aminotransferase: hisC (LOK61_03580).
2. 3-(4-Hydroxyphenyl)pyruvate => Homogentisate. 3-(4-Hydroxyphenyl)pyruvate + Oxygen <=> Homogentisate + CO2 (R02521, EC 1.13.11.27). Catalysed by 4-hydroxyphenylpyruvate dioxygenase: hppD (LOK61_02090).
3. Homogentisate => 4-Maleylacetoacetate. Homogentisate + Oxygen <=> 4-Maleylacetoacetate (R02519, EC 1.13.11.5). Catalysed by homogentisate 1,2-dioxygenase: LOK61_02095.
4. 4-Maleylacetoacetate => 4-Fumarylacetoacetate. Reaction R03181. No gene is listed for this step.
5. 4-Fumarylacetoacetate => Acetoacetate + Fumarate. Acetoacetate + Fumarate <=> 4-Fumarylacetoacetate + H2O (R01364, EC 3.7.1.2). Catalysed by fumarylacetoacetate (FAA) hydrolase: LOK61_02105.

[Further reactions]
  4-Hydroxyphenylacetaldehyde => 4-Hydroxyphenylethanol. 4-Hydroxyphenylethanol + NAD+ <=> 4-Hydroxyphenylacetaldehyde + NADH + H+ (R04304, EC 1.1.1.90). Catalysed by aryl-alcohol dehydrogenase: LOK61_09470.
  3,4-Dihydroxyphenylethyleneglycol <=> 3,4-Dihydroxymandelaldehyde. 3,4-Dihydroxyphenylethyleneglycol + NAD+ <=> 3,4-Dihydroxymandelaldehyde + NADH + H+ (R04880, EC 1.1.1.1). Catalysed by S-(hydroxymethyl)glutathione dehydrogenase / alcohol dehydrogenase: LOK61_07800; alcohol dehydrogenase, propanol-preferring: adhP (LOK61_11825).
